# External stimuli response > symbiont > symbiosis signalling pathway > infection-specific kinase (RINRK)

Organism: Selaginella moellendorffii
Source: MapMan bin assignment (PLAZA 5.0)

Genes assigned to this bin (1):
- SMO134G0291

Identifier: 26.10.1.11
Parent bin: External stimuli response > symbiont > symbiosis signalling pathway
